Glycolysis in Vagococcus elongatus

Class: Carbohydrate degradation. Proteins placed by automatic annotation (unreviewed entries).

Sub-pathway: D-glyceraldehyde 3-phosphate and glycerone phosphate from D-glucose
Step 2 of 4: glucose-6-phosphate isomerase (EC 5.3.1.9). Genes: pgi (CBF29_10785, A0A430ANX9)
  alpha-D-glucose 6-phosphate = beta-D-fructose 6-phosphate [RHEA:11816]
Step 3 of 4: 6-phosphofructokinase (EC 2.7.1.11). Genes: pfkA (CBF29_08585, A0A430ASH3)
  beta-D-fructose 6-phosphate + ATP = beta-D-fructose 1,6-bisphosphate + ADP + H(+) [RHEA:16109]

Sub-pathway: D-glyceraldehyde 3-phosphate from glycerone phosphate
Step 1 of 1: triose-phosphate isomerase (EC 5.3.1.1). Genes: tpiA (CBF29_01280, A0A430B602)
  D-glyceraldehyde 3-phosphate = dihydroxyacetone phosphate [RHEA:18585]

Sub-pathway: pyruvate from D-glyceraldehyde 3-phosphate
Step 2 of 5: phosphoglycerate kinase (EC 2.7.2.3). Genes: pgk (CBF29_01285, A0A430B610)
  (2R)-3-phosphoglycerate + ATP = (2R)-3-phospho-glyceroyl phosphate + ADP [RHEA:14801]
Step 3 of 5: phosphoglycerate mutase (2,3-diphosphoglycerate-dependent) (EC 5.4.2.11); phosphoglycerate mutase (2,3-diphosphoglycerate-independent) (EC 5.4.2.12). Genes: gpmA (CBF29_07265, A0A430AV22), gpmI (CBF29_01275, A0A430B5Y7)
  (2R)-2-phosphoglycerate = (2R)-3-phosphoglycerate [RHEA:15901]
Step 4 of 5: phosphopyruvate hydratase (EC 4.2.1.11). Genes: eno (CBF29_01270, A0A430B5Y6)
  (2R)-2-phosphoglycerate = phosphoenolpyruvate + H2O [RHEA:10164]
Step 5 of 5: pyruvate kinase (EC 2.7.1.40). Genes: CBF29_08590 (A0A430ASJ6)
  pyruvate + ATP = phosphoenolpyruvate + ADP + H(+) [RHEA:18157]
